Lipid metabolism > sphingolipid metabolism > sphingolipid phosphorylation > long-chain base phosphate metabolism > sphingoid long-chain base phosphate phosphatase *(SPP1)
Solanum tuberosum, MapMan bin assignment (Mercator4 v7, UniTato)

Identifier: 5.3.5.3.3
Parent bin: Lipid metabolism > sphingolipid metabolism > sphingolipid phosphorylation > long-chain base phosphate metabolism

Genes assigned to this bin (1):
- Soltu.DM.03G010480
